Organism: Methanothrix soehngenii GP6. Proteins placed by automatic annotation (unreviewed entries).

Member: 7,8-didemethyl-8-hydroxy-5-deazariboflavin synthase (EC 4.3.1.32). Genes: cofG (MCON_1058, F4BZA2)
  5-amino-5-(4-hydroxybenzyl)-6-(D-ribitylimino)-5,6-dihydrouracil + S-adenosyl-L-methionine = 7,8-didemethyl-8-hydroxy-5-deazariboflavin + 5'-deoxyadenosine + L-methionine + NH4(+) + H(+) [RHEA:55204]

Pathway: coenzyme F0 biosynthesis (cofactor biosynthesis) in Methanothrix soehngenii GP6.
